A KEGG organism pathway
Organism: Leptotrichia rugosa (Prokaryotes > Bacteria > Fusobacteriota > Leptotrichia)
Projected from a reference pathway through KEGG orthologs, so not all of it need apply to this organism.
Only part of this genome's gene assignments is listed here.

Reaction sequence 1 (genes listed for only part of it):
Step 1: D-Ribulose 5-phosphate <=> D-Arabinose 5-phosphate. Reaction R01530.
Step 2: D-Arabinose 5-phosphate => 3-Deoxy-D-manno-octulosonate 8-phosphate. 3-Deoxy-D-manno-octulosonate 8-phosphate + Orthophosphate <=> Phosphoenolpyruvate + D-Arabinose 5-phosphate + H2O (R03254, EC 2.5.1.55). Catalysed by 2-dehydro-3-deoxyphosphooctonate aldolase (KDO 8-P synthase): kdsA (AB8B22_06905).
Step 3: 3-Deoxy-D-manno-octulosonate 8-phosphate => 3-Deoxy-D-manno-octulosonate. 3-Deoxy-D-manno-octulosonate 8-phosphate + H2O <=> 3-Deoxy-D-manno-octulosonate + Orthophosphate (R03350, EC 3.1.3.45). Catalysed by 3-deoxy-D-manno-octulosonate 8-phosphate phosphatase (KDO 8-P phosphatase): AB8B22_00970.
Step 4: 3-Deoxy-D-manno-octulosonate => CMP-3-deoxy-D-manno-octulosonate. CTP + 3-Deoxy-D-manno-octulosonate <=> Diphosphate + CMP-3-deoxy-D-manno-octulosonate (R03351, EC 2.7.7.38). Catalysed by 3-deoxy-manno-octulosonate cytidylyltransferase (CMP-KDO synthetase): kdsB (AB8B22_07375).

Reaction sequence 2 (genes listed for only part of it):
Step 1: Sedoheptulose 7-phosphate <=> D-glycero-beta-D-manno-Heptose 7-phosphate (R05645, EC 5.3.1.28). Catalysed by D-sedoheptulose 7-phosphate isomerase: gmhA (AB8B22_06760).
Step 2: D-glycero-beta-D-manno-Heptose 7-phosphate => D-glycero-beta-D-manno-Heptose 1,7-bisphosphate. ATP + D-glycero-beta-D-manno-Heptose 7-phosphate <=> ADP + D-glycero-beta-D-manno-Heptose 1,7-bisphosphate (R05646, EC 2.7.1.167). Catalysed by D-glycero-beta-D-manno-heptose-7-phosphate kinase: rfaE1 (AB8B22_02600).
Step 3: D-glycero-beta-D-manno-Heptose 1,7-bisphosphate => D-glycero-beta-D-manno-Heptose 1-phosphate. Reaction R05647.
Step 4: D-glycero-beta-D-manno-Heptose 1-phosphate => ADP-D-glycero-beta-D-manno-heptose. ATP + D-glycero-beta-D-manno-Heptose 1-phosphate <=> Diphosphate + ADP-D-glycero-beta-D-manno-heptose (R05644, EC 2.7.7.70). Catalysed by D-glycero-beta-D-manno-heptose 1-phosphate adenylyltransferase: rfaE2 (AB8B22_09870).
Step 5: ADP-D-glycero-beta-D-manno-heptose => ADP-L-glycero-beta-D-manno-heptose. Reaction R05176.

Reaction sequence 3 (genes listed for only part of it):
Step 1: D-Glucose 1-phosphate => dTDP-glucose. dTTP + D-Glucose 1-phosphate <=> Diphosphate + dTDP-glucose (R02328, EC 2.7.7.24). Catalysed by glucose-1-phosphate thymidylyltransferase: rfbA (AB8B22_00160).
Step 2: dTDP-glucose => dTDP-4-oxo-6-deoxy-D-glucose. Reaction R06513.
Step 3: dTDP-4-oxo-6-deoxy-D-glucose <=> dTDP-4-dehydro-beta-L-rhamnose (R06514, EC 5.1.3.13). Catalysed by dTDP-4-dehydrorhamnose 3,5-epimerase: rfbC (AB8B22_09990).
Step 4: dTDP-4-dehydro-beta-L-rhamnose => dTDP-L-rhamnose. dTDP-L-rhamnose + NADP+ <=> dTDP-4-dehydro-beta-L-rhamnose + NADPH + H+ (R02777, EC 1.1.1.133). Catalysed by dTDP-4-dehydrorhamnose reductase: rfbD (AB8B22_00290).

Further reactions:
* Sedoheptulose 7-phosphate <=> D-glycero-alpha-D-manno-Heptose 7-phosphate (R09769, EC 5.3.1.28). Catalysed by D-sedoheptulose 7-phosphate isomerase: gmhA.
* GDP-mannose => GDP-4-dehydro-6-deoxy-D-mannose. GDP-mannose <=> GDP-4-dehydro-6-deoxy-D-mannose + H2O (R00888, EC 4.2.1.47). Catalysed by GDPmannose 4,6-dehydratase: gmd (AB8B22_00170).
* D-Glucose 1-phosphate <=> UDP-glucose. UTP + D-Glucose 1-phosphate <=> Diphosphate + UDP-glucose (R00289, EC 2.7.7.9). Catalysed by UTP--glucose-1-phosphate uridylyltransferase: galU (AB8B22_00230), galU (AB8B22_05065).
* N-Acetyl-alpha-D-glucosamine 1-phosphate => UDP-N-acetyl-alpha-D-glucosamine. UTP + N-Acetyl-alpha-D-glucosamine 1-phosphate <=> Diphosphate + UDP-N-acetyl-alpha-D-glucosamine (R00416, EC 2.7.7.23). Catalysed by bifunctional UDP-N-acetylglucosamine pyrophosphorylase / glucosamine-1-phosphate N-acetyltransferase: glmU (AB8B22_10055).

The pathway described above: O-Antigen nucleotide sugar biosynthesis - Leptotrichia rugosa
KEGG pathway lrug00541
Class: Metabolism > Glycan biosynthesis and metabolism

Modules complete in this genome:
* CMP-KDO biosynthesis, ribulose-5P => CMP-KDO (M00063)
* GDP-D-Rha biosynthesis, GDP-Man => GDP-D-Rha (M01018)
